Organism: Physcomitrium patens
Source: MapMan bin assignment (MapMan store resource 542)

Genes assigned to this bin (2):
- pp3c10_4760v3.1
- pp3c14_5750v3.1

MapMan bin: Plant reproduction > flowering > autonomous floral-promotion pathway > flowering time factor (FLK)
Identifier: 28.1.2.2
Parent bin: Plant reproduction > flowering > autonomous floral-promotion pathway
